Acetoin degradation in Streptomyces boncukensis

Class: Ketone degradation. Proteins placed by automatic annotation (unreviewed entries).

Other members. Genes: G5C65_35650 (A0A6G4X8K0)
